L-tryptophan biosynthesis in Geobacillus subterraneus

Class: Amino-acid biosynthesis. Proteins placed by automatic annotation (unreviewed entries).

Sub-pathway: L-tryptophan from chorismate
Step 1 of 5: anthranilate synthase (EC 4.1.3.27). Genes: trpE (GsuE55_06600, A0A679FNL4)
  chorismate + L-glutamine = anthranilate + pyruvate + L-glutamate + H(+) [RHEA:21732]
Step 2 of 5: anthranilate phosphoribosyltransferase (EC 2.4.2.18). Genes: trpD (GsuE55_06610, A0A679FI65)
  N-(5-phospho-beta-D-ribosyl)anthranilate + diphosphate = 5-phospho-alpha-D-ribose 1-diphosphate + anthranilate [RHEA:11768]
Step 3 of 5: phosphoribosylanthranilate isomerase (EC 5.3.1.24). Genes: trpF (GsuE55_06630, A0A679FJC7)
  N-(5-phospho-beta-D-ribosyl)anthranilate = 1-(2-carboxyphenylamino)-1-deoxy-D-ribulose 5-phosphate [RHEA:21540]
Step 4 of 5: indole-3-glycerol-phosphate synthase (EC 4.1.1.48). Genes: trpC (GsuE55_06620, A0A679FLM3)
  1-(2-carboxyphenylamino)-1-deoxy-D-ribulose 5-phosphate + H(+) = (1S,2R)-1-C-(indol-3-yl)glycerol 3-phosphate + CO2 + H2O [RHEA:23476]
Step 5 of 5: tryptophan synthase (EC 4.2.1.20). Genes: trpA (GsuE55_06650, A0A679FHP9), trpB (GsuE55_06640, A0A679FVT5)
  (1S,2R)-1-C-(indol-3-yl)glycerol 3-phosphate + L-serine = D-glyceraldehyde 3-phosphate + L-tryptophan + H2O [RHEA:10532]
